# DNA damage response > base excision repair (BER) > flap structure-specific endonuclease (FEN1)

Organism: Oropetium thomaeum
Source: MapMan bin assignment (PLAZA 5.0)

Genes assigned to this bin (2):
- Ot_Chr5_g03692
- Ot_Chr9_gn39623

Identifier: 14.5.8
Parent bin: DNA damage response > base excision repair (BER)
